A KEGG organism pathway
Organism: Demequina capsici (Prokaryotes > Bacteria > Actinomycetota > Demequina)
Projected from a reference pathway through KEGG orthologs, so not all of it need apply to this organism.

Reactions:
- D-Glucose 1-phosphate => dTDP-glucose. dTTP + D-Glucose 1-phosphate <=> Diphosphate + dTDP-glucose (R02328, EC 2.7.7.24). Catalysed by glucose-1-phosphate thymidylyltransferase: rfbA (RN607_02040).
- dTDP-glucose => dTDP-4-oxo-6-deoxy-D-glucose. dTDP-glucose <=> dTDP-4-oxo-6-deoxy-D-glucose + H2O (R06513, EC 4.2.1.46). Catalysed by dTDP-glucose 4,6-dehydratase: rfbB (RN607_02045).

This pathway is Acarbose and validamycin biosynthesis - Demequina capsici.
KEGG pathway dcp00525
Class: Metabolism > Biosynthesis of other secondary metabolites
